adenosine nucleotides degradation I

Organism: Zea mays
Source: MaizeCyc Gramene table (computationally predicted pathway/genome database)

Reaction steps:
1. H+ + AMP + H2O => IMP + ammonium (EC 3.5.4.17, 3.5.4.6; AMP-DEAMINASE-RXN)
   enzyme: AMP deaminase, encoded by GBWI-60836, GBWI-63209
2. IMP + H2O + NAD+ <=> XMP + NADH + H+ (EC 1.1.1.205; IMP-DEHYDROG-RXN)
   enzyme: IMP dehydrogenase, encoded by GBWI-72172, GBWI-87334, GBWI-75345, GBWI-84762, GBWI-79689, GBWI-57068, GBWI-69312, GBWI-51802, GBWI-70300, GBWI-87653, GBWI-86890, GBWI-64599, GBWI-87430
   enzyme: (S)-2-hydroxy-acid oxidase, encoded by GBWI-81224
   enzyme: Inosine-5'-monophosphate dehydrogenase, encoded by GBWI-71758
3. XMP + H2O => xanthosine + phosphate (EC 3.1.3.5; XMPXAN-RXN)
   no enzyme is linked to this step in the database
4. xanthosine + H2O => D-ribofuranose + xanthine (EC 3.2.2.1; RXN0-363)
   enzyme: Uridine nucleosidase, encoded by GBWI-80082, GBWI-69903, GBWI-85798
5. IMP + H2O => inosine + phosphate (EC 3.1.3.99, 3.1.3.5; RXN-7607)
   no enzyme is linked to this step in the database
   follows step 1
6. inosine + H2O => D-ribofuranose + hypoxanthine (EC 3.2.2.2; INOSINE-NUCLEOSIDASE-RXN)
   enzyme: Inosine nucleosidase, encoded by GBWI-73882, GBWI-54334, GBWI-55793
   enzyme: Uridine nucleosidase, encoded by GBWI-80082, GBWI-69903, GBWI-85798
7. hypoxanthine + NAD+ + H2O => xanthine + NADH + H+ (EC 1.17.1.4; RXN-7682)
   enzyme: Xanthine dehydrogenase, encoded by GBWI-58380, GBWI-57013, GBWI-87714, GBWI-57981, GBWI-87712, GBWI-84053, GBWI-64562, GBWI-64561, GBWI-87715, GBWI-57978
8. xanthine + NAD+ + H2O <=> urate + NADH + H+ (EC 1.17.1.4; RXN0-901)
   enzyme: Xanthine dehydrogenase, encoded by GBWI-58380, GBWI-57013, GBWI-87714, GBWI-57981, GBWI-87712, GBWI-84053, GBWI-64562, GBWI-64561, GBWI-87715, GBWI-57978
   follows step 4

Genes (33): GBWI-60836, GBWI-63209, GBWI-72172, GBWI-87334, GBWI-81224, GBWI-75345, GBWI-84762, GBWI-79689, GBWI-71758, GBWI-57068, GBWI-69312, GBWI-51802, GBWI-70300, GBWI-87653, GBWI-86890, GBWI-64599, GBWI-87430, GBWI-80082, GBWI-69903, GBWI-85798, GBWI-73882, GBWI-54334, GBWI-55793, GBWI-58380, GBWI-57013, GBWI-87714, GBWI-57981, GBWI-87712, GBWI-84053, GBWI-64562, GBWI-64561, GBWI-87715, GBWI-57978

Identifier: PWY-6596
Synonyms: purine nucleotide catabolism
Pathway class: Adenosine Nucleotide Degradation
Evidence in the reference record: computational

Summary (from the reference record of this pathway):
General Background The distinction between nucleoside degradation and salvage is not always straight forward. A general rule is that degradation pathways start with the nucleotide forms and convert them to simpler forms, eventually leading to complete mineralization, while salvage pathways start with either the nucleoside or the free base form, and convert those to the nucleotide forms. Nucleotide recycling is achieved by a combination of both types - a nucleotide is partially degraded via a degradation pathway, but the products are shuttled into a salvage pathway rather then towrds complete mineralization. About This Pathway In most plants, purine nucleotides are completely degraded to CO2 and ammonia via the ureides S-allantoin and allantoate. This degradation proceeds via the intermediates xanthine and urate. The initial step of AMP degradation is the conversion of AMP to IMP, which is converted to xanthine in two alternative routes, via xanthosine or hypoxanthine. The product of this pathway, urate, is converted to to S-allantoin as described in urate degradation to allantoin. The plant pathway is very similar to that found in mammals. However, mammals do not have the enzyme guanosine deaminase (EC 3.5.4.15) [PMID 14725335] (see purine nucleotides degradation II (aerobic)).
